Organism: Utricularia gibba
Source: MapMan bin assignment (PLAZA 5.0)

Genes assigned to this bin (4):
unitig_0.g1095, unitig_748.g8122, unitig_21.g20338, unitig_32.g11604

MapMan bin: Redox homeostasis > controlled reactive oxygen generation > NADPH-oxidase (Rboh)
Identifier: 10.1.1
Parent bin: Redox homeostasis > controlled reactive oxygen generation
